D-ribose degradation in Corynebacterium alimapuense

Class: Carbohydrate metabolism. Proteins placed by automatic annotation (unreviewed entries).

Sub-pathway: D-ribose 5-phosphate from beta-D-ribopyranose
Step 2 of 2: ribokinase (EC 2.7.1.15). Genes: rbsK (C5L39_04520, A0A3M8KAQ9)
  D-ribose + ATP = D-ribose 5-phosphate + ADP + H(+) [RHEA:13697]
